One subsystem of EMBL GEMs Labilibacter marinus Y11, a genome-scale metabolic model of Labilibacter marinus Y11: 14 reactions and 14 genes.
The model file names no subsystems; reactions are grouped by the subsystem or pathway that their identifiers have in BiGG, VMH, KEGG or MetaCyc, so a group may be only a fragment of its pathway.

1. Cytochrome oxidase bd (ubiquinol-8: 2 protons)
   2 H+ [cytosol] + 0.5 O2 [cytosol] + Ubiquinol-8 [cytosol] -> H2O [cytosol] + Ubiquinone-8 [cytosol] + 2 H+ [extracellular space]
   Genes: WP_066629953.1 and WP_066629956.1

2. Cytochrome oxidase bd (ubiquinol-8: 2 protons) (periplasm)
   2 H+ [cytosol] + 0.5 O2 [cytosol] + Ubiquinol-8 [cytosol] -> H2O [cytosol] + Ubiquinone-8 [cytosol] + 2 H+ [periplasm]
   Genes: WP_066629953.1 and WP_066629956.1

3. Glucose dehydrogenase (ubiquinone-8 as acceptor) (periplasm)
   Ubiquinone-8 [cytosol] + D-Glucose [periplasm] + H2O [periplasm] -> Ubiquinol-8 [cytosol] + D-Gluconate [periplasm] + H+ [periplasm]
   Genes: WP_066631199.1

4. NADH dehydrogenase (ubiquinone-8 )
   H+ + NADH + Ubiquinone-8 -> NAD+ + Ubiquinol-8  (cytosol)
   Genes: WP_066632935.1

5. NADPH Quinone Reductase (Ubiquinone-8)
   H+ + NADPH + Ubiquinone-8 -> NADP+ + Ubiquinol-8  (cytosol)
   Genes: WP_066631316.1 or WP_075589683.1

6. Nitrite Reductase (NADH), EC 1.7.1.4
   5 H+ + 3 NADH + Nitrite -> 2 H2O + 3 NAD+ + Ammonium  (cytosol)
   Genes: WP_075590426.1 and WP_075590427.1

7. QRr
   H+ + NADPH + Ubiquinone -> NADP+ + Ubiquinol  (cytosol)
   Genes: WP_075590958.1

8. Thioredoxin reductase (NADPH), EC 1.8.1.9
   H+ + NADPH + Oxidized thioredoxin -> NADP+ + Reduced thioredoxin  (cytosol)
   Genes: WP_075590901.1 or WP_075591207.1 or WP_083631121.1 or (WP_075590364.1 and WP_083631121.1) or (WP_075590410.1 and WP_083631121.1) or (WP_075590901.1 and WP_083631121.1)

9. Cytochrome oxidase bd (menaquinol-8: 2 protons) (periplasm)
   2 H+ [cytosol] + Menaquinol 8 [cytosol] + 0.5 O2 [cytosol] -> H2O [cytosol] + Menaquinone 8 [cytosol] + 2 H+ [periplasm]
   Genes: WP_066629953.1 and WP_066629956.1

10. NADH dehydrogenase (menaquinone-8 & 0 protons)
   H+ + Menaquinone 8 + NADH -> Menaquinol 8 + NAD+  (cytosol)
   Genes: WP_066632935.1

11. NADPH Quinone Reductase (Menaquinone-8)
   H+ + Menaquinone 8 + NADPH -> Menaquinol 8 + NADP+  (cytosol)
   Genes: WP_075589683.1

12. Dimethyl sulfoxide reductase (Demethylmenaquinol 8)
   2-Demethylmenaquinol 8 [cytosol] + Dimethyl sulfoxide [extracellular space] -> 2-Demethylmenaquinone 8 [cytosol] + Dimethyl sulfide [extracellular space] + H2O [extracellular space]

13. NADH dehydrogenase (demethylmenaquinone-8 & 0 protons)
   2-Demethylmenaquinone 8 + H+ + NADH -> 2-Demethylmenaquinol 8 + NAD+  (cytosol)
   Genes: WP_066632935.1

14. NADPH Quinone Reductase (2-Demethylmenaquinone-8)
   2-Demethylmenaquinone 8 + H+ + NADPH -> 2-Demethylmenaquinol 8 + NADP+  (cytosol)
   Genes: WP_075589683.1

Genes: WP_066629953.1, WP_066629956.1, WP_066631199.1, WP_066632935.1, WP_066631316.1, WP_075589683.1, WP_075590426.1, WP_075590427.1, WP_075590958.1, WP_075590901.1, WP_075591207.1, WP_083631121.1, WP_075590364.1, WP_075590410.1

Subsystem: Oxidative Phosphorylation